Organism: Segniliparus rugosus ATCC BAA-974. Proteins placed by automatic annotation (unreviewed entries).

Member: glycine hydroxymethyltransferase (EC 2.1.2.1). Genes: glyA (HMPREF9336_02876, E5XTQ4)
  (6R)-5,10-methylene-5,6,7,8-tetrahydrofolate + glycine + H2O = (6S)-5,6,7,8-tetrahydrofolate + L-serine [RHEA:15481]
Member: methylenetetrahydrofolate reductase (NADH) (EC 1.5.1.54); methylenetetrahydrofolate reductase [NAD(P)H] (EC 1.5.1.20). Genes: HMPREF9336_00761 (E5XMP1)
  (6S)-5-methyl-5,6,7,8-tetrahydrofolate + NAD(+) = (6R)-5,10-methylene-5,6,7,8-tetrahydrofolate + NADH + H(+) [RHEA:19821]
Member: methylenetetrahydrofolate dehydrogenase (NADP(+)) (EC 1.5.1.5); methenyltetrahydrofolate cyclohydrolase (EC 3.5.4.9). Genes: folD (HMPREF9336_02518, E5XSP6)
  (6R)-5,10-methylene-5,6,7,8-tetrahydrofolate + NADP(+) = (6R)-5,10-methenyltetrahydrofolate + NADPH [RHEA:22812]
  (6R)-5,10-methenyltetrahydrofolate + H2O = (6R)-10-formyltetrahydrofolate + H(+) [RHEA:23700]

Pathway: tetrahydrofolate interconversion (one-carbon metabolism) in Segniliparus rugosus ATCC BAA-974.
